# Fructose and mannose metabolism - Persephonella marina
KEGG pathway pmx00051
Organism: Persephonella marina (Prokaryotes > Bacteria > Aquificota > Persephonella)
Projected from a reference pathway through KEGG orthologs, so not all of it need apply to this organism.
Class: Metabolism > Carbohydrate metabolism

GDP-Man biosynthesis, Fru-6P => GDP-Man (module M01000, partly present)
1. D-Fructose 6-phosphate <=> D-Mannose 6-phosphate. D-Mannose 6-phosphate <=> D-Fructose 6-phosphate (R00772, EC 5.3.1.8). Catalysed by mannose-1-phosphate guanylyltransferase / mannose-6-phosphate isomerase: PERMA_2004.
2. D-Mannose 6-phosphate <=> D-Mannose 1-phosphate. Reaction R01818. No gene is listed for this step.
3. D-Mannose 1-phosphate => GDP-mannose. GTP + D-Mannose 1-phosphate <=> Diphosphate + GDP-mannose (R00885, EC 2.7.7.13). Catalysed by mannose-1-phosphate guanylyltransferase / mannose-6-phosphate isomerase: PERMA_2004.

Further reactions
* GDP-mannose => GDP-4-dehydro-6-deoxy-D-mannose. GDP-mannose <=> GDP-4-dehydro-6-deoxy-D-mannose + H2O (R00888, EC 4.2.1.47). Catalysed by GDPmannose 4,6-dehydratase: gmd (PERMA_2002).
* D-Fructose 6-phosphate => D-Fructose 1,6-bisphosphate. ATP + D-Fructose 6-phosphate <=> ADP + D-Fructose 1,6-bisphosphate (R00756, EC 2.7.1.11). Catalysed by 6-phosphofructokinase 1: pfkA (PERMA_1298).
* D-Fructose 1,6-bisphosphate => D-Fructose 6-phosphate. D-Fructose 1,6-bisphosphate + H2O <=> D-Fructose 6-phosphate + Orthophosphate (R00762, EC 3.1.3.11). Catalysed by fructose-1,6-bisphosphatase I: fbp (PERMA_0268).
* D-Fructose 1,6-bisphosphate <=> D-Glyceraldehyde 3-phosphate. D-Fructose 1,6-bisphosphate <=> Glycerone phosphate + D-Glyceraldehyde 3-phosphate (R01068, EC 4.1.2.13). Catalysed by fructose-bisphosphate aldolase, class II: PERMA_0265; fructose-bisphosphate aldolase / 2-amino-3,7-dideoxy-D-threo-hept-6-ulosonate synthase: PERMA_1749.
* D-Glyceraldehyde 3-phosphate <=> Glycerone phosphate (R01015, EC 5.3.1.1). Catalysed by triosephosphate isomerase (TIM): tpiA (PERMA_1046).
* D-Fructose 1-phosphate <=> Glycerone phosphate + D-Glyceraldehyde (R02568, EC 4.1.2.13). Catalysed by fructose-bisphosphate aldolase, class II: PERMA_0265; fructose-bisphosphate aldolase / 2-amino-3,7-dideoxy-D-threo-hept-6-ulosonate synthase: PERMA_1749.
* 2-(alpha-D-Mannosyl)-3-phosphoglycerate => 2-O-(alpha-D-Mannosyl)-D-glycerate. 2-(alpha-D-Mannosyl)-3-phosphoglycerate + H2O <=> 2-O-(alpha-D-Mannosyl)-D-glycerate + Orthophosphate (R05790, EC 3.1.3.70). Catalysed by mannosyl-3-phosphoglycerate phosphatase: PERMA_1578.
* L-Fuculose 1-phosphate => (S)-Lactaldehyde + Glycerone phosphate. L-Fuculose 1-phosphate <=> Glycerone phosphate + (S)-Lactaldehyde (R02262, EC 4.1.2.17). Catalysed by L-fuculose-phosphate aldolase: PERMA_0896.
* D-Allose 6-phosphate <=> D-Allulose 6-phosphate (R09030, EC 5.3.1.6). Catalysed by ribose 5-phosphate isomerase B: rpiB (PERMA_1103).
